Organism: Anthoceros agrestis
Source: MapMan bin assignment (PLAZA 5.0)

Large subunit (1):
AagrBONN_evm.TU.Sc2ySwM_368.2484

Small subunit (1):
AagrBONN_evm.TU.Sc2ySwM_228.3330

MapMan bin: Clade-specific metabolism > Brassicaceae > glucosinolate biosynthesis > methylthioalkylmalate isomerase heterodimer
Identifier: 30.1.1.3
Parent bin: Clade-specific metabolism > Brassicaceae > glucosinolate biosynthesis
Child terms with annotated genes: Clade-specific metabolism > Brassicaceae > glucosinolate biosynthesis > methylthioalkylmalate isomerase heterodimer > large subunit (1); Clade-specific metabolism > Brassicaceae > glucosinolate biosynthesis > methylthioalkylmalate isomerase heterodimer > small subunit (1)
